EMBL GEMs Litoreibacter ascidiaceicola DSM 100566: Reactions with no subsystem
Organism: Litoreibacter ascidiaceicola DSM 100566
18 reactions and 15 genes.

- H+ + NADH + Ammonium + Pyruvate => L-Alanine + H2O + NAD+ in the cytosol. L-alanine dehydrogenase (EC 1.4.1.1), encoded by WP_073143804.1.
- 0.000215957 10-Formyltetrahydrofolate + 0.497466 L-Alanine + 0.000215957 S-Adenosyl-L-methionine + 0.286451 L-Arginine + 0.233442 L-Asparagine + 0.233442 L-Aspartate + 52.4155 ATP + 0.00504062 Calcium + 0.00504062 Chloride + 0.000557809 CoA + 9.68419e-05 Co2+ + 0.129292 CTP + 0.000686609 Cu2+ + 0.0886878 L-Cysteine + 0.0253397 DATP + 0.0261638 DCTP + 0.0261638 DGTP + 0.0253397 DTTP + 0.000215957 FAD + 0.00650293 Fe2+ + 0.00756142 Fe3+ + 0.254849 L-Glutamine + 0.254849 L-Glutamate + 0.59329 Glycine + 0.208303 GTP + 47.0666 H2O + 0.0917461 L-Histidine + 0.281354 L-Isoleucine + 0.189029 Potassium + 0.436303 L-Leucine + 0.332324 L-Lysine + 0.148832 L-Methionine + 0.00840103 Magnesium + 0.000215957 5,10-Methylenetetrahydrofolate + 0.000669178 Mn2+ + 9.68419e-05 Menaquinol 8 + 0.00177318 NAD+ + 0.000432883 NADP+ + 0.179414 L-Phenylalanine + 0.214074 L-Proline + 0.000215957 Pyridoxal 5'-phosphate + 0.000215957 Riboflavin + 0.208977 L-Serine + 0.004201 Sulfate + 0.000215957 5,6,7,8-Tetrahydrofolate + 0.000215957 Thiamine diphosphate + 0.245675 L-Threonine + 0.0550478 L-Tryptophan + 0.133541 L-Tyrosine + 0.0968419 Undecaprenyl-diphospho-N-acetylmuramoyl-(N-acetylglucosamine)-L-ala-D-glu-meso-2,6-diaminopimeloyl-D-ala-D-ala + 0.139553 UTP + 0.409798 L-Valine + 0.000330231 Zinc => 52.2462 ADP + 52.2462 H+ + 52.242 Phosphate + 0.749462 Diphosphate in the cytosol. Biomass reaction, no gene assigned.
- NAD+ + 1-Propanol <=> H+ + NADH + Propanal in the cytosol. Alcohol dehydrogenase (propanol) (EC 1.1.1.202), encoded by WP_073143319.1.
- 4-Carboxymuconolactone => CO2 + H+ + 5-Oxo-4,5-dihydrofuran-2-acetate in the cytosol. 4 carboxymuconolactone decarboxylase (EC 4.1.1.44), encoded by WP_083588635.1.
- (S)-3-Hydroxydodecanoyl-CoA <=> H2O + Trans Dodec 2 enoyl CoA in the cytosol. 3 hydroxyacyl CoA dehydratase  3 hydroxydodecanoyl CoA, encoded by WP_073145569.1.
- Glutaredoxin (oxidized) + 2 Reduced glutathione => Glutaredoxin (reduced) + Oxidized glutathione in the cytosol. Glutaredoxin reductase (EC 1.8.4.2), encoded by WP_073144745.1.
- 2 Reduced glutathione + S-Sulfo-L-cysteine <=> L-Cysteine + Oxidized glutathione + H+ + Sulfite in the cytosol. SCYSSL, no gene assigned.
- Acetoacetyl-CoA + H+ + NADH <=> NAD+ + S 3 Hydroxybutyryl CoA in the cytosol. 3 hydroxyacyl CoA dehydrogenase  acetoacetyl CoA, encoded by WP_073142135.1.
- S 3 Hydroxybutyryl CoA <=> Crotonoyl-CoA + H2O in the cytosol. 3 hydroxyacyl CoA dehydratase  3 hydroxybutanoyl CoA, encoded by WP_073145569.1.
- 5-Formamido-1-(5-phospho-D-ribosyl)imidazole-4-carboxamide => H2O + IMP in the cytosol. IMP cyclohydrolase (EC 3.5.4.10), encoded by WP_073145699.1.
- 3-Oxohexanoyl-CoA + CoA => Acetyl-CoA + Butanoyl-CoA in the cytosol. 3-ketoacyl-CoA thiolase (EC 2.3.1.9), encoded by WP_073145633.1.
- Acetoacetyl-CoA + Acetyl-CoA + H2O => CoA + H+ + Hydroxymethylglutaryl CoA in the cytosol. Hydroxymethylglutaryl CoA synthase (ir) (EC 2.3.3.10), no gene assigned.
- 3-Oxotetradecanoyl-CoA + CoA => Acetyl-CoA + Dodecanoyl-CoA (n-C12:0CoA) in the cytosol. 3-ketoacyl-CoA thiolase (EC 2.3.1.9), no gene assigned.
- H+ + NADH + O2 => Hydrogen peroxide + NAD+ in the cytosol. NADH oxidase (EC 1.6.3.3), encoded by WP_073140838.1 and WP_083588556.1.
- 3-Phospho-D-glyceroyl phosphate + ADP <=> 3-Phospho-D-glycerate + ATP in the cytosol. Phosphoglycerate kinase, encoded by WP_073139003.1.
- 3-Phospho-D-glycerate <=> D-Glycerate 2-phosphate in the cytosol. Phosphoglycerate mutase (EC 5.4.2.12), encoded by WP_073141540.1 or WP_073144343.1.
- L-Glutamate + N-Succinyl-2-L-amino-6-oxoheptanedioate => 2-Oxoglutarate + N-Succinyl-LL-2,6-diaminoheptanedioate in the cytosol. Succinyldiaminopimelate transaminase (EC 2.6.1.17), encoded by WP_073142840.1.
- D-Fructose => D-Glucose in the cytosol. Xylose isomerase (EC 5.3.1.5), encoded by WP_073146098.1.

Genes: WP_073143804.1, WP_073143319.1, WP_083588635.1, WP_073145569.1, WP_073144745.1, WP_073142135.1, WP_073145699.1, WP_073145633.1, WP_073140838.1, WP_083588556.1, WP_073139003.1, WP_073141540.1, WP_073144343.1, WP_073142840.1, WP_073146098.1